Benzoate degradation in unclassified Gemmiger (metagenomic species pangenome msp_0407)
Subsystem of Gut microbiome atlas model msp_0407, a genome-scale metabolic model of unclassified Gemmiger (metagenomic species pangenome msp_0407). It holds 6 reactions.
The model file names no subsystems; reactions are grouped by the subsystem or pathway that their identifiers have in BiGG, VMH, KEGG or MetaCyc, so a group may be only a fragment of its pathway.

1. 4-Hydroxy-4-carboxymethyl-2-oxoglutarate pyruvate-lyase (rxn00255), EC 4.1.3.17
   4-Carboxy-4-hydroxy-2-oxoadipate → Pyruvate + Oxaloacetate  (cytosol)

2. 4-Hydroxy-4-methyl-2-oxoglutarate pyruvate-lyase (rxn00004), EC 4.1.3.17
   2 Pyruvate → Parapyruvate  (cytosol)

3. 4-hydroxybenzoate,NADPH:oxygen oxidoreductase (1-hydroxylating, (rxn00963), EC 1.14.13.64
   NADPH + O2 + 2 H+ + 4-Hydroxybenzoate → H2O + NADP + CO2 + Quinol  (cytosol)

4. (S)-3-Hydroxybutanoyl-CoA:NADP+ oxidoreductase (rxn01452), EC 1.1.1.157
   NADPH + H+ + Acetoacetyl-CoA → NADP + (S)-3-Hydroxybutyryl-CoA  (cytosol)

5. Glutaconyl-1-CoA carboxy-lyase (rxn02169), EC 4.1.1.70
   H+ + Glutaconyl-1-CoA → CO2 + Crotonyl-CoA  (cytosol)

6. rxn03864, EC 1.1.1.-
   NADH + H+ + 2-Oxocyclohexane-1-carbonyl-CoA → NAD + 2-Hydroxycyclohexane-1-carboxyl-CoA  (cytosol)